B cell receptor signaling
Pan troglodytes pathway, WikiPathways WP23
This pathway was inferred from Homo sapiens pathway WP23.gpml (WP23_r137492) with a 95.0% conversion rate.
Classified as: B cell receptor signaling pathway; B cell; signaling pathway pertinent to immunity

The functional B-cell receptor is a multi-protein complex consisting of an antigen binding subunit and a signaling subunit. The antigen binding subunit is the membrane bound immunoglobulin and the signaling subunit consists of the Igα and Igβ proteins, which are covalently bound to each other. Both Igα and Igβ proteins have an immunoreceptor tyrosine -based activation motif (ITAM) each in its cytoplasmic region, which is responsible for the initiation and propagation of signaling. Antigen binding to the immunoglubulin results in the aggregation of both the immunoglobulin and the Igα/β subunits. This results in the phosphorylation of the tyrosine residues in the ITAM motif of the Igα/β subunits by the src-family of protein tyrosine kinases Lyn and Syk. The Src family kinases are initially in the proximity of the BCR as a result of membrane anchoring by virtue of its their acetylation. The N-terminal region of the kinases can also interact with the non-phosphorylated ITAMs of Igα. This association is further enhanced upon BCR engagement as a result of accumulation in BCR containing lipid rafts and SH2 domain mediated binding to the phosphorylated tyrosine residues in ITAMs. This increased association helps in amplifying the BCR mediated signaling. Doubly phosphorylated Igα/β ITAMs are necessary for efficient recruitment of Syk and its activation. Activated Syk then phsophorylates the adapter molecule B cell linker protein (BLNK), which acts as molecular scaffold for the recruitment of multiple effectors and hence the propagation of multiple signaling pathways. BLNK binds to Btk and PLCγ2 which results in optimal phosphorylation and activation of PLC. This is an important mechanism which links BCR to Ca2+ signaling. Apart from the PLC mediated Ca2+ signaling, BCR triggering also results in the the activaion of phosphatidylinositol-3 kinase (PI-3K). This activation takes place through the recruitment of p85 adaptor subunit of PI-3K to CD19 co-receptor, which is phosphorylated by Lyn on its cytoplasmic Y-X-X-M motif. Alternatively, PI-3K can be recruited to the plasma membrane by other adapter molecules including PIK3AP, CBL or GAB1/2. PI-3K catalyzes the phosphorylation of phosphatidylinositol 4,5-bisphosphate to phosphatidyl inositol 3,4,5-bisphosphate. Akt, a serine threonine kinase, is recruited to the plasma membrane by virtue of its N-terminal PH-domain where it is activated by conformational changes and phosphorylation. Activated Akt phosphorylates several substrates resulting in diverse physiological consequences: Forkhead transcription factors - resulting in its degradation and hence inhibition of expression of pro-apoptotic genes, glycogen synthase kinase-3 GSK3 -leading to its inhibition and hence regulation of cell-cycle. The tanscription factor NF-kappaB is also found to be activated in BCR signaling in a Btk, PI-3K and PKC dependent manner. 
BCR engagement can also result in the association of GRB2/SOS complex with either SHC or BLNK, which results in the activation of the Ras/Raf/MEK/ERK signaling cascade. This cascade leads to the activation of transcription factors including ELK and MYC. BCR activation also results in the activation of JNKs and p38MAPK.


Please access this pathway at NetSlim database.

If you use this pathway, please cite following paper:
Kandasamy, K., Mohan, S. S., Raju, R., Keerthikumar, S., Kumar, G. S. S., Venugopal, A. K., Telikicherla, D., Navarro, J. D., Mathivanan, S., Pecquet, C., Gollapudi, S. K., Tattikota, S. G., Mohan, S., Padhukasahasram, H., Subbannayya, Y., Goel, R., Jacob, H. K. C., Zhong, J., Sekhar, R., Nanjappa, V., Balakrishnan, L., Subbaiah, R., Ramachandra, Y. L., Rahiman, B. A., Prasad, T. S. K., Lin, J., Houtman, J. C. D., Desiderio, S., Renauld, J., Constantinescu, S. N., Ohara, O., Hirano, T., Kubo, M., Singh, S., Khatri, P., Draghici, S., Bader, G. D., Sander, C., Leonard, W. J. and Pandey, A. (2010). NetPath: A public resource of curated signal transduction pathways.  Genome Biology . 11:R3.

Proteins on this pathway have targeted assays available via the CPTAC Assay Portal

Interactions (the order is not curated; it follows the arrows of the diagram):
1. CR2 leads to CD19 {P} (B cell receptor activation leads to the interaction of extracellular part of CD19 with CR2 in Daudi B cells.)
2. CD19 {P} leads to CD81 (B cell receptor activation leads to the interaction of extracellular part of CD19 with CD81 in Daudi B cells.)
3. CD19 {P} leads to GRB2
4. CD19 {P} leads to VAV1
5. CD19 {P} leads to PIK3R1 (B cell receptor activation leads to the interaction of tyrosine phosphorylated CD19 with p85 subunits of PI3-kinase in Daudi B cells.)
6. CD19 {P} leads to PLCG2 (BCR stimulation leads to CD19 association with Plcg2 in Daudi cells.)
7. CD22 leads to INPP5D
8. CD22 leads to PTPN6 (Upon BCR stimulation, tyrosine phosphorylated CD22 binds and activates SHP-1 in B cells.)
9. CD22 leads to GRB2
10. CD22 leads to SHC1 (BCR stimulation leads to the association of SHC1 to tyrosine phosphorylated C-terminal of CD22 in murine K46 and BAL17IgM cells.)
11. PTPN18 leads to TEC (BCR activation induces the dephosphorylation of TEC by PTPN18 in COS7 cells.)
12. TEC leads to TEC
13. TEC leads to (PLCG1, PLCG2 {P}) (TEC phosphorylates PLCG2 at the Tyr753, Tyr759 site upon BCR stimulation in XLA-1 B cells.)
14. DAG leads to RASGRP3 (dashed line)
15. RASGRP3 leads to HRAS {GTP} (dashed line)
16. HRAS {GTP} leads to BRAF {P}
17. PTPN6 leads to PI-4,5-P2 (promoted by (PIP5K1A, PIP5K1C, PIP5K1B); dashed line)
18. PI-4,5-P2 leads to IP3 + DAG (promoted by (PLCG1, PLCG2 {P}); dashed line)
19. IP3 leads to Ca2+ (dashed line)
20. PTPN6 leads to BLNK {P}
21. BLNK {P} leads to VAV2 + (GRB2, SHC1, SOS1)
22. BLNK {P} leads to (PLCG1, PLCG2 {P}) (B cell receptor activation leads to the interaction of SH2 domain of Plcg2 with Blnk in DT40 B cells and the interaction is dependent on the phosphorylation of Tyr189 of BLNK.)
23. BLNK {P} leads to NCK1 {P}
24. BLNK {P} leads to MAP4K1 (BCR stimulation leads to tyrosine phosphorylation of MAP4K1 and its interaction to SH2 domain of BLNK in Murine WEHI231 B cells.)
25. VAV2 leads to CRK
26. CRK leads to KLF11
27. CRK leads to RAPGEF1 (Upon BCR activation, SH3 domain of Crk bind C3G in RAMOS human B lymphoma cells.)
28. RAPGEF1 leads to BRAF {P}
29. MAP4K1 leads to DAPP1 (BCR stimulation leads to the association of Bam32 with HPK1 in splenic B cells.)
30. CRKL leads to KLF11
31. CRKL leads to RAPGEF1 (BCR stimulation leads to the association of Rapgef1 with CRKL in RAMOS B cells.)
32. PLCG2 {P} -- PLCG1
33. DAG leads to PRKCB (dashed line)
34. PRKCB leads to CARD11
35. PRKCB leads to IKBKB {P} (PRKCB1 phosphorylates IKBKB upon BCR stimulation in murine splenic B cells.)
36. PRKCB leads to CHUK (PRKCB1 phosphorylates CHUK upon BCR stimulation in murine splenic B cells.)
37. MALT1 leads to MAP3K7 (dashed line)
38. MAP3K7 leads to CHUK (dashed line)
39. Calmodulin leads to CAMK2A (dashed line)
40. Calmodulin leads to Calcineurin (dashed line)
41. CAMK2A leads to CAMK2A [nucleus] (dashed line)
42. CAMK2A [nucleus] leads to ETS1 [nucleus] (B cell activation induces the phosphorylation of ETS1.)
43. Calcineurin leads to NFATC2 (dashed line)
44. PRKCD {P} leads to RPS6KA1 {P} (dashed line)
45. RPS6KA1 {P} leads to RPS6KA1 [nucleus] (dashed line)
46. RPS6KA1 [nucleus] leads to CREB1 [nucleus] (RPS6KA1 phosphorylates CREB1 at the Ser133 site upon BCR stimulation in Bal17 B cells.)
47. CREB1 [nucleus] -> MEF2C RNA [nucleus] (transcription/translation)
48. CREB1 [nucleus] -> MEF2D RNA [nucleus] (transcription/translation) (BCR stimulation induces the upregulation of MEF2D)
49. RAF1 {P} leads to MAP2K1 {P}
50. IKBKG leads to NFKBIA {P}
51. NFKBIA {P} leads to NFKB1 {P}
52. PDPK2 {P} leads to AKT1 {P} (PDPK1 phosphorylates AKT1 at the Ser473 site upon stimulation of BCR in murine splenic B cells.)
53. AKT1 {P} leads to GSK3A
54. AKT1 {P} leads to GSK3B
55. AKT1 {P} leads to FOXO1 (AKT1 phosphorylates FOXO1 at the Thr24 site upon BCR stimulation in A20 cells.)
56. MAP2K2 {P} leads to MAPK1 {P}
57. NFATC3 leads to NFATC2 [nucleus] (dashed line)
58. MAPK4 {P} leads to MAPK1 [nucleus] (dashed line)
59. MAPK9 {P} leads to MAPK8 [nucleus] (dashed line)
60. REL {P} leads to NFKB1 [nucleus] (dashed line)
61. (MAPK1, MAPK4) leads to ELK1 [nucleus] (MAPK1 phosphorylates ELK1 upon BCR stimulation in DT40 cells.)
62. (MAPK1, MAPK4) leads to BCL6 [nucleus]
63. (MAPK1, MAPK4) leads to MYC [nucleus]
64. ELK1 [nucleus] -> MYC RNA [nucleus] (transcription/translation)
65. ELK1 [nucleus] -> ILF2 RNA [nucleus] (transcription/translation) (BCR stimulation induces the upregulation of ILF2 through ERK pathway)
66. (MAPK9, MAPK8) leads to ATF2 [nucleus]
67. NFATC3 [nucleus] -> IRF4 RNA [nucleus] (transcription/translation) (BCR stimulation induces the upregulation of IRF4 through NFAT pathway)
68. MAPK9 [nucleus] leads to JUN [nucleus] (MAPK8 phosphorylates JUN upon BCR stimulation in DT40 cells.)
69. REL [nucleus] -> E2F3 RNA [nucleus] (transcription/translation) (BCR stimulation leads to the upregulation of E2F3 through NFKB pathway.)
70. (CD79B, CD79A) leads to LCK {P} (Ligand activated BCR induces the interaction of CD79A with Lck.)
71. (CD79B, CD79A) leads to FYN {P} (B cell receptor activation leads to the interaction of SH2 domain of Fyn with phosphorylated CD79A in B cells and J558L3 cells.)
72. (CD79B, CD79A) leads to BLK {P} (B cell receptor activation leads to the interaction of Blk with heterodimeric complex of CD79A and CD79B in J558L3 cells and COS cells.)
73. (CD79B, CD79A) leads to (GRB2, SHC1, SOS1)
74. LCK {P} leads to SYK {P}
75. SYK {P} leads to (CD79B, CD79A) (Phosphorylation of CD79B by SYK.)
76. SYK {P} leads to HCLS1 (BCR stimulation induced SYK mediated HCLS1 tyrosine phosphorylation in WEHI-231 cells.)
77. SYK {P} leads to (GRB2, SHC1, SOS1) (Upon stimulation of BCR, SYK phosphorylates SHC1 at the Tyr349, Tyr427 site in Bal-17 B cells.)
78. SYK {P} leads to SYK {P}
79. SYK {P} leads to SH3BP2 (BCR stimulation leads to the association of SH3BP2 SH2 domain with Syk in Daudi B cells.3BP2 is a substrate of the protein-tyrosine kinase Syk, which phosphorylates it on Tyr174, Tyr183, and Tyr446.)
80. SYK {P} leads to VAV1 {P}
81. SYK {P} leads to BLNK {P} + BTK (Upon BCR stimulation, SYK phosphorylates BLNK at the Tyr72, Tyr84, Tyr96 site in Daudi cells)
82. SYK {P} leads to CBL {P} + GAB2 {P}
83. (GRB2, SHC1, SOS1) leads to VAV1 {P}
84. (GRB2, SHC1, SOS1) leads to PTPN11 (LOC104001066) {P}
85. (GRB2, SHC1, SOS1) leads to LAT2 (BCR stimulation leads to rapid tyrosine phosphorylation of Lat2 and its interaction with cytoplasmic signaling molecule Grb2 in Ramos and THP-1 cells.)
86. (GRB2, SHC1, SOS1) leads to HRAS {GTP} (dashed line)
87. VAV1 {P} leads to (RAC2, RAC1) (dashed line)
88. (RAC2, RAC1) leads to CDC42 (dashed line)
89. CDC42 leads to MAP2K6 {P} (dashed line)
90. MAP2K6 {P} leads to MAPK8 {P} (dashed line)
91. MAP2K6 {P} leads to MAPK14 {P} (dashed line)
92. MAPK14 {P} leads to MAPK14 [nucleus] (dashed line)
93. MAPK14 [nucleus] leads to ATF2 [nucleus]
94. MAPK14 [nucleus] leads to MAX [nucleus] (BCR activation induces the phosphorylation of MAX by MAPK14)
95. PTPN11 (LOC104001066) {P} leads to GAB2 {P}
96. PTPN11 (LOC104001066) {P} leads to GAB1 {P} (B cell receptor activation induces tyrosine phosphorylation of Gab1 and its interaction with PTPN11 in Ramos B cells.)
97. GAB2 {P} leads to (PIK3R1 {P}, PIK3R2 {P}, PIK3CG {P}) (upon BCR ligation GAB2,p85 subunit of PI3K and SHP2 form a complex in murine 38c13 cells.)
98. (PIK3R1 {P}, PIK3R2 {P}, PIK3CG {P}) leads to PDPK1 {P} (dashed line)
99. GAB1 {P} leads to (PIK3R1 {P}, PIK3R2 {P}, PIK3CG {P}) (B cell receptor activation induces tyrosine phosphorylation of Gab1 and its interaction with p85 subunits of PI3-kinase via its SH2 domain in Ramos B cells.)
100. GAB1 {P} leads to MAPK4 (phosphorylated MAPK4 binds to Gab1 in BCR stimulated mature B cells.)
101. LAT2 leads to VAV2
102. LAT2 leads to GAB1 {P}
103. SH3BP2 leads to VAV1 {P} (BCR activation induces the tyrosine phosphorylation of SH3BP2 (adaptor 3BP2) and Vav1 and enhanced Vav1 interaction with PRI domain of SH3BP2 in Daudi B cells.)
104. CBL {P} leads to CRK + CRKL (Upon activation of BCR, Cbl is phosphorylated and binds to the SH2 domain of Crk in Ramos B cells.)
105. CBL {P} leads to (PIK3R1 {P}, PIK3R2 {P}, PIK3CG {P})
106. FYN {P} leads to SH3BP2 (3BP2 is tyrosine phosphorylated by Fyn following BCR aggregation on B lymphoma cells.)
107. LYN leads to CD19 {P}
108. LYN leads to (CD79B, CD79A) (BCR activation induces association and phosphorylation of CD79A by LYN in B cells)
109. LYN leads to HCLS1 (BCCR activation induces the phosphorylation of HCLS1 by LYN in M1 cells.)
110. LYN leads to LYN
111. LYN leads to SYK {P}
112. LYN leads to TEC
113. LYN leads to BTK (Upon stimulation of BCR receptor, LYN phosphorylates BTK at Tyr551 site in Ramos B and NIH 3T3 cells.)
114. LYN leads to CBL {P}
115. BTK leads to (PIP5K1A, PIP5K1C, PIP5K1B) (BTK associates with PIP5K's upon BCR activation in BCR stimulated Ramos, A20 and primary splenic B cells.)
116. BTK leads to GTF2I (Upon BCR stimulation BAP135 is associated with PH domain of BTK in Ramos and 293 cells.)
117. BTK leads to BTK
118. BTK leads to (PLCG1, PLCG2 {P})
119. BTK leads to BLNK {P}
120. BTK leads to PIK3AP1 (BTK phosphorylates PIK3AP1 upon BCR stimulation in mouse splenic B cells.)
121. BTK leads to PRKCB
122. PIK3AP1 leads to (PIK3R1 {P}, PIK3R2 {P}, PIK3CG {P})

Also drawn, without a connecting line: PTPRC

Genes and proteins (97): PDPK1, REL, RELA, NFKB1, CHUK, IKBKG, ILF2, RAF1, MAP3K7, HRAS, CREB1, MEF2C, RAC2, HCLS1, CAMK2A, KLF11, SH3BP2, MAP2K6, VAV2, RASGRP3, NFATC2, PRKCD, BCL6, NCK1, INPP5D, GRB2, VAV1, RPS6KA1, MYC, MALT1, CD79B, NFATC3, SYK, BRAF, CRK, PLCG1, SHC1, AKT1, PTPRC, FOXO1, ELK1, PTPN6, GAB2, PIK3R1, LOC104001066, MAPK4, PIK3R2, PIK3CG, PLCG2, GAB1, MAPK14, MAP2K2, LYN, PIK3AP1, ETS1, CD79A, GSK3A, CD19, LAT2, RAC1, RAPGEF1, CD81, GSK3B, MAX, BTK, CDC42, CBL, MAPK8, MAPK9, BLNK, BLK, PIP5K1A, TEC, CRKL, PTPN18, LCK, MAP2K1, FYN, MAPK1, JUN, PIP5K1C, PIP5K1B, PRKCB, BCL10, CARD11, IKBKB, GTF2I, NFKBIA, CD22, ATF2, SOS1, CR2, DAPP1, MAP4K1, E2F3, MEF2D, IRF4

Diagram labels: Co-stimulatory regulation; Legend; Protein; mRNA; Enzyme complex; Protein-protein interaction; Protein - protein dissociation; Leads to through unknown mechanism; Positive regulation of gene expression; Negative regulation of gene expression; Auto catalysis; Phosphorylation; Dephosphorylation; Ubiquitination; Inhibition; Transport; Induced catalysis; Induced activation; Small molecule; Molecule; Nucleus
References:
- Kandasamy K et al. (2010) NetPath: a public resource of curated signal transduction pathways. Genome Biol. PMID 20067622